Organism: Rattus norvegicus (translated from human by orthology)
Evidence: text mining, prediction, high-throughput screens or automatic expansion of pathway diagrams; not curated as such by hand

Text-mined or predicted regulation:
- Tbp regulates transcription of [this gene product] [PAZAR, DoRothEA confidence D; PMID 11371553, 9464279]
- Foxa1 regulates transcription of [this gene product] [ARACNe-GTEx, PAZAR, DoRothEA confidence D; PMID 21572391]
- Hmga1 (High mobility group protein HMG-I/HMG-Y) induces transcription of [this gene product] [ExTRI; PMID 18212049]
- Nr1i2 (Nuclear receptor subfamily 1 group I member 2) represses transcription of [this gene product] [ExTRI, GEREDB; PMID 17267396]
- Transcription factors without a cited paper, each regulates transcription of [this gene product]: A0A0G2JSI8, Nfic, Tfap2a [RegNetwork, TRED, DoRothEA confidence D]; A0A8I5ZMQ8, Gata3, Tfap2c [PAZAR, DoRothEA confidence D]

Target: Hmgcs2
Identifier: P22791
Protein name: Hydroxymethylglutaryl-CoA synthase, mitochondrial